A KEGG organism pathway
Organism: Streptococcus toyakuensis (Prokaryotes > Bacteria > Bacilli > Streptococcus)
Genes are placed on KEGG's reference pathway by orthology. The organism may not use every step.

## Reactions
  Ammonia => L-Glutamine. ATP + L-Glutamate + Ammonia <=> ADP + Orthophosphate + L-Glutamine (R00253, EC 6.3.1.2). Catalysed by glutamine synthetase: glnA (STYK_03200).
  L-Glutamine => Carbamoyl phosphate. 2 ATP + L-Glutamine + HCO3- + H2O <=> 2 ADP + Orthophosphate + L-Glutamate + Carbamoyl phosphate (R00575, EC 6.3.5.5). Catalysed by carbamoyl-phosphate synthase large subunit: carB (STYK_12400); carbamoyl-phosphate synthase small subunit: carA (STYK_12410).
  L-Glutamate <=> Ammonia. L-Glutamate + NADP+ + H2O <=> 2-Oxoglutarate + Ammonia + NADPH + H+ (R00248, EC 1.4.1.4). Catalysed by glutamate dehydrogenase (NADP+): gdhA (STYK_07220).
  L-Glutamine => Ammonia. L-Glutamine + H2O <=> L-Glutamate + Ammonia (R00256, EC 6.3.5.5). Catalysed by carbamoyl-phosphate synthase large subunit: carB; carbamoyl-phosphate synthase small subunit: carA.
  2-Oxoglutarate => L-Glutamate. L-Alanine + 2-Oxoglutarate <=> Pyruvate + L-Glutamate (R00258, EC 2.6.1.2). Catalysed by alanine-synthesizing transaminase: aspC2 (STYK_02470).

This pathway is Arginine biosynthesis - Streptococcus toyakuensis.
KEGG pathway stoy00220
Class: Metabolism > Amino acid metabolism
